Target: IMPG2
Organism: Homo sapiens
Evidence: text mining, prediction, high-throughput screens or automatic expansion of pathway diagrams; not curated as such by hand
Identifier: Q9BZV3
Protein name: Interphotoreceptor matrix proteoglycan 2

Text-mined or predicted regulation:
1. Transcription factors without a cited paper, each regulates transcription of IMPG2: E2F1, EGR1, FOXA1, PRDM14, TFAP2C [PAZAR, DoRothEA confidence D]; GATA3 [HOCOMOCO, PAZAR, DoRothEA confidence C]